# Amino acid metabolism > degradation > cysteine

Organism: Gossypium hirsutum
Source: MapMan bin assignment (PLAZA 5.0)

Amino acid metabolism > degradation > cysteine > mercaptopyruvate sulfurtransferase (2):
- Gohir.A13G123400
- Gohir.D13G127300

Amino acid metabolism > degradation > cysteine > sulfur dioxygenase (6):
- Gohir.A01G044100
- Gohir.D01G034901
- Gohir.D03G015800
- Gohir.D04G055900
- Gohir.D06G025300
- Gohir.D11G187900

Amino acid metabolism > degradation > cysteine > cysteine desulfhydrase (6):
Gohir.D11G286000, Gohir.A08G037300, Gohir.D08G047600, Gohir.D11G109300, Gohir.A11G104500, Gohir.A11G275600

Identifier: 4.2.6
Parent bin: Amino acid metabolism > degradation
Child terms with annotated genes: Amino acid metabolism > degradation > cysteine > mercaptopyruvate sulfurtransferase (2); Amino acid metabolism > degradation > cysteine > sulfur dioxygenase (6); Amino acid metabolism > degradation > cysteine > cysteine desulfhydrase (6)
